Sevir.1G338300 targets
Setaria viridis, PlantRegMap

Method: promoter motif matches that lie in conserved elements or pass the FunTFBS conservation filter

Targets with a functional binding site (FunTFBS) (23):
Sevir.4G027400, Sevir.9G204500, Sevir.1G273600, Sevir.3G252600, Sevir.3G271900, Sevir.5G081600, Sevir.3G359300, Sevir.2G362500, Sevir.3G197200, Sevir.5G104400, Sevir.2G353500, Sevir.9G046900, Sevir.8G102600, Sevir.5G451700, Sevir.5G227200, Sevir.9G262000, Sevir.5G067800, Sevir.5G067900, Sevir.3G198400, Sevir.5G342500, Sevir.8G248000, Sevir.2G353200, Sevir.9G573000

Targets with a motif in a conserved element (92):
Sevir.9G111300, Sevir.7G181400, Sevir.8G030900, Sevir.4G038900, Sevir.3G191300, Sevir.2G056600, Sevir.2G381500, Sevir.9G567500, Sevir.5G288300, Sevir.2G313000, Sevir.2G338800, Sevir.1G105600, Sevir.7G273000, Sevir.7G145500, Sevir.7G141100, Sevir.8G041900, Sevir.5G021900, Sevir.5G157500, Sevir.5G198100, Sevir.1G330000, Sevir.7G256300, Sevir.2G141500, Sevir.1G267900, Sevir.2G184800, Sevir.7G192400,
Sevir.4G202100, Sevir.1G367900, Sevir.1G099100, Sevir.5G141500, Sevir.8G036800, Sevir.3G408600, Sevir.3G367500, Sevir.8G192600, Sevir.2G237100, Sevir.3G174200, Sevir.7G308900, Sevir.8G132400, Sevir.2G345900, Sevir.4G293700, Sevir.1G253100, Sevir.9G431700, Sevir.3G274600, Sevir.7G296400, Sevir.3G124000, Sevir.2G074100, Sevir.2G188700, Sevir.2G301400, Sevir.1G259300, Sevir.9G339100, Sevir.7G021400,
Sevir.8G145300, Sevir.3G019900, Sevir.5G376800, Sevir.2G174100, Sevir.7G021600, Sevir.3G115000, Sevir.3G063900, Sevir.7G238500, Sevir.4G044400, Sevir.5G305400, Sevir.9G025800, Sevir.2G394600, Sevir.6G048800, Sevir.6G158700, Sevir.1G112400, Sevir.1G024300, Sevir.1G073600, Sevir.2G209900, Sevir.5G222600, Sevir.1G374300, Sevir.1G091000, Sevir.2G430600, Sevir.1G258100, Sevir.9G066100, Sevir.1G329800,
Sevir.3G105900, Sevir.9G193300, Sevir.1G005300, Sevir.1G170100, Sevir.5G160600, Sevir.2G442100, Sevir.9G075700, Sevir.1G311000, Sevir.9G426900, Sevir.9G492700, Sevir.1G013500, Sevir.2G383800, Sevir.5G283700, Sevir.1G288600, Sevir.2G117100, Sevir.6G177400, Sevir.5G385100
